Organism: Patulibacter medicamentivorans. Proteins placed by automatic annotation (unreviewed entries).

Sub-pathway: XMP from IMP
Step 1 of 1: IMP dehydrogenase (EC 1.1.1.205). Genes: guaB (PAI11_33410, H0E926)
  IMP + NAD(+) + H2O = XMP + NADH + H(+) [RHEA:11708]

Pathway: XMP biosynthesis via de novo pathway (purine metabolism) in Patulibacter medicamentivorans.
